Protoheme biosynthesis in Gracilibacillus boraciitolerans JCM 21714

Class: Porphyrin-containing compound metabolism. Proteins placed by automatic annotation (unreviewed entries).

Member: coproporphyrinogen III oxidase (coproporphyrin-forming) (EC 1.3.3.15). Genes: JCM21714_2753 (W4VKH3)
  coproporphyrinogen III + 3 O2 = coproporphyrin III + 3 H2O2 [RHEA:43436]
